Pathway: Oxidative phosphorylation - Anopheles gambiae (malaria mosquito)
KEGG pathway aga00190
Organism: Anopheles gambiae (malaria mosquito) (Eukaryotes > Animals > Insects > Diptera)
Genes are placed on KEGG's reference pathway by orthology. The organism may not use every step.
Class: Metabolism > Energy metabolism

Reactions
* Succinate + Quinone => Fumarate + Hydroquinone. Quinone + Succinate <=> Hydroquinone + Fumarate (R02164, EC 1.3.5.1). Catalysed by succinate dehydrogenase (ubiquinone) flavoprotein subunit: SdhA (1272618); succinate dehydrogenase (ubiquinone) iron-sulfur subunit: SdhB (1269860); succinate dehydrogenase (ubiquinone) cytochrome b560 subunit: 1272475; succinate dehydrogenase (ubiquinone) membrane anchor subunit: SdhD (1271698).
* Ubiquinone + NADH + H+ => Ubiquinol + NAD+. Ubiquinone + NADH + H+ + 4 H+ <=> Ubiquinol + NAD+ + 4 H+ (R11945, EC 7.1.1.2). Catalysed by NADH dehydrogenase (ubiquinone) Fe-S protein 1: ND-75 (1281520); NADH dehydrogenase (ubiquinone) Fe-S protein 2: 1272388, 1270187; NADH dehydrogenase (ubiquinone) Fe-S protein 3: ND-30 (1277067); NADH dehydrogenase (ubiquinone) Fe-S protein 7: ND-20 (1272093), 1273905; NADH dehydrogenase (ubiquinone) Fe-S protein 8: ND-23 (1281463); NADH dehydrogenase (ubiquinone) flavoprotein 1: ND-51 (1279464); NADH dehydrogenase (ubiquinone) flavoprotein 2: ND-24 (1269384).
* Ubiquinone + Succinate <=> Ubiquinol + Fumarate (R13223, EC 1.3.5.1). Catalysed by succinate dehydrogenase (ubiquinone) flavoprotein subunit: SdhA; succinate dehydrogenase (ubiquinone) iron-sulfur subunit: SdhB.

Other genes on the map
* ND-18 (1270020): NADH dehydrogenase [ubiquinone] iron-sulfur protein 4, mitochondrial [K03937]
* ND-15 (1279239): uncharacterized protein LOC1279239 [K03938]
* ND-13A (1280027): probable NADH dehydrogenase [ubiquinone] iron-sulfur protein 6, mitochondrial [K03939]
* ND-MWFE (1277216): uncharacterized protein LOC1277216 [K03945]
* ND-B8 (1275044): NADH dehydrogenase [ubiquinone] 1 alpha subcomplex subunit 2 [K03946]
* ND-MLRQ (1279745): cytochrome c oxidase subunit NDUFA4 isoform X2 [K03948]
* ND-13B (1276306): NADH dehydrogenase [ubiquinone] 1 alpha subcomplex subunit 5 [K03949]
* ND-B14 (1275005): NADH dehydrogenase [ubiquinone] 1 alpha subcomplex subunit 6 [K03950]
* ND-B14.5A (1268745): NADH dehydrogenase [ubiquinone] 1 alpha subcomplex subunit 7 [K03951]
* ND-19 (1270163): NADH dehydrogenase [ubiquinone] 1 alpha subcomplex subunit 8 [K03952]
* ND-39 (1278870): NADH dehydrogenase [ubiquinone] 1 alpha subcomplex subunit 9, mitochondrial [K03953]
* ND-42 (1270796): NADH dehydrogenase [ubiquinone] 1 alpha subcomplex subunit 10, mitochondrial [K03954]
* ND-ACP (1272611): acyl carrier protein, mitochondrial isoform X2 [K03955]
* ND-B14.7 (1269923): uncharacterized protein LOC1269923 [K03956]
* ND-B17.2 (1275503): probable NADH dehydrogenase [ubiquinone] 1 alpha subcomplex subunit 12 [K11352]
* ND-B16.6 (1279032): NADH dehydrogenase [ubiquinone] 1 alpha subcomplex subunit 13 [K11353]
* ND-MNLL (3289770): NADH dehydrogenase [ubiquinone] 1 beta subcomplex subunit 1 [K03957]
* 1273330: NADH dehydrogenase [ubiquinone] 1 beta subcomplex subunit 2, mitochondrial [K03958]
* ND-B12 (1280338): NADH dehydrogenase [ubiquinone] 1 beta subcomplex subunit 3 [K03959]
* ND-B15 (1280819): NADH dehydrogenase [ubiquinone] 1 beta subcomplex subunit 4 [K03960]
* ND-SGDH (1269870): NADH dehydrogenase [ubiquinone] 1 beta subcomplex subunit 5, mitochondrial [K03961]
* ND-B17 (1278975): uncharacterized protein LOC1278975 [K03962]
* ND-ASHI (1281098): NADH dehydrogenase [ubiquinone] 1 beta subcomplex subunit 8, mitochondrial [K03964]
* ND-B22 (1279284): NADH dehydrogenase [ubiquinone] 1 beta subcomplex subunit 9 [K03965]
* ND-PDSW (1278183): NADH dehydrogenase [ubiquinone] 1 beta subcomplex subunit 10 [K03966]
* NP15.6 (5667146): NADH dehydrogenase [ubiquinone] 1 beta subcomplex subunit 11, mitochondrial [K11351]
* ND-B14.5B (1273079): NADH dehydrogenase [ubiquinone] 1 subunit C2 [K03968]
* RFeSP (1279923): cytochrome b-c1 complex subunit Rieske, mitochondrial isoform X1 [K00411; EC 7.1.1.8]
* UQCR-C2 (1276772): cytochrome b-c1 complex subunit 2, mitochondrial [K00415]
* UQCR-11 (1269317): cytochrome b-c1 complex subunit 6, mitochondrial [K00416]
* 1280500: cytochrome b-c1 complex subunit 7 [K00417]
* UQCR-Q (1272705): cytochrome b-c1 complex subunit 8 [K00418]
* ox (5667168): cytochrome b-c1 complex subunit 9 [K00419]
* Cox10 (1279852): protoheme IX farnesyltransferase, mitochondrial [K02257; EC 2.5.1.141]
* 1275578: cytochrome c oxidase subunit 4 isoform 1, mitochondrial [K02263]
* COX5A (1270770): cytochrome c oxidase subunit 5A, mitochondrial [K02264]
* 1275574: cytochrome c oxidase subunit 5B, mitochondrial [K02265]
* levy (1277364): cytochrome c oxidase subunit 6A, mitochondrial [K02266]
* COX6B (11176134): cytochrome c oxidase subunit 6B1 [K02267]
* cype (4578263): cytochrome c oxidase subunit 6C [K02268]
* 1272159: cytochrome c oxidase subunit 7A, mitochondrial [K02270]
* COX7AL2 (133393595): cytochrome c oxidase subunit 7A1, mitochondrial [K02270]
* 3290402: cytochrome c oxidase subunit 7C, mitochondrial isoform X2 [K02272]
* Cox11 (1272595): cytochrome c oxidase assembly protein COX11, mitochondrial [K02258]
* 1281430: cytochrome c oxidase assembly protein COX15 homolog [K02259; EC 1.17.99.9]
* Cox17 (3291440): cytochrome c oxidase copper chaperone [K02260]
* 1271373: cytochrome c-2 [K08738]
* blw (1274812): ATP synthase subunit alpha, mitochondrial [K02132]
* ATPsyngamma (1277984): ATP synthase subunit gamma, mitochondrial [K02136]
* ATPsyndelta (1278118): ATP synthase subunit delta, mitochondrial [K02134]
* 1271996: protein stunted isoform X1 [K02135]
* 1274773: protein stunted [K02135]
* 1278926: protein stunted isoform X1 [K02135]
* ATPsynO (1274263): ATP synthase subunit O, mitochondrial [K02137]
* ATPsynB (1282029): ATP synthase subunit b, mitochondrial [K02127]
* ATPsynC (5666800): ATP synthase lipid-binding protein, mitochondrial [K02128]
* 133392812: ATP synthase lipid-binding protein, mitochondrial-like isoform X1 [K02128]
* ATPsynD (1270795): ATP synthase subunit d, mitochondrial [K02138]
* ATPsynE (1270199): ATP synthase subunit e, mitochondrial [K02129]
* ATPsynF (1268850): putative ATP synthase subunit f, mitochondrial [K02130]
* ATPsynG (1271420): ATP synthase subunit g, mitochondrial [K02140]
* ATPsynCF6 (1275916): ATP synthase-coupling factor 6, mitochondrial [K02131]
* 1273824: V-type proton ATPase catalytic subunit A [K02145; EC 7.1.2.2]
* Vha55 (1273084): V-type proton ATPase subunit B [K02147]
* Vha44 (1276512): V-type proton ATPase subunit C [K02148]
* Vha36-1 (1278594): V-type proton ATPase subunit D 1 [K02149]
* Vha26 (1273561): V-type proton ATPase subunit E [K02150]
* Vha14-1 (1273486): V-type proton ATPase subunit F isoform X2 [K02151]
* 1275089: V-type proton ATPase subunit G [K02152]
* Vha13 (1281287): V-type proton ATPase subunit G [K02152]
* VhaSFD (1271424): V-type proton ATPase subunit H isoform X1 [K02144]
* Vha100-1 (1274390): V-type proton ATPase 116 kDa subunit a 1 isoform X1 [K02154]
* 1281585: V-type proton ATPase 116 kDa subunit a 1 [K02154]
* 3290488: V-type proton ATPase 116 kDa subunit a 1 [K02154]
* 1271245: V-type proton ATPase 21 kDa proteolipid subunit c'' [K03661]
* 1272314: V-type proton ATPase subunit d [K02146]
* 11175903: V-type proton ATPase subunit d [K02146]
* 1274252: V-type proton ATPase subunit e 2 [K02153]
* VhaAC45 (1271611): V-type proton ATPase subunit S1 [K03662]
* Nurf-38 (1272774): inorganic pyrophosphatase isoform X1 [K11726; EC 3.6.1.1]

Modules complete in this genome
* NADH:ubiquinone oxidoreductase, mitochondria (M00142)
* NADH dehydrogenase (ubiquinone) Fe-S protein/flavoprotein complex, mitochondria (M00143)
* Succinate dehydrogenase (ubiquinone) (M00148)
* F-type ATPase, eukaryotes (M00158)
* V-type ATPase, eukaryotes (M00160)
